Cationic antimicrobial peptide (CAMP) resistance - Billgrantia tianxiuensis
KEGG pathway htx01503
Organism: Billgrantia tianxiuensis (Prokaryotes > Bacteria > other Gammaproteobacteria > Billgrantia)
Projected from a reference pathway through KEGG orthologs, so not all of it need apply to this organism.
Only part of this genome's gene assignments is listed here.
Class: Human Diseases > Drug resistance: antimicrobial

Interactions and regulation (reference wiring, genes placed by orthology)
  EKK97_07540 [acrA]/EKK97_08110 [acrA] binds EKK97_07545 [acrB]/EKK97_08105 [acrB].
  The complex of EKK97_07540 [acrA]/EKK97_08110 [acrA] + EKK97_07545 [acrB]/EKK97_08105 [acrB] binds EKK97_17400 [tolC].
  EKK97_03060 [lpxA] activates KDO2-lipid A.

Genes
  EKK97_03060: acyl-ACP--UDP-N-acetylglucosamine O-acyltransferase [K00677; EC 2.3.1.129]
  EKK97_07540: efflux RND transporter periplasmic adaptor subunit [K03585]
  EKK97_08110: efflux RND transporter periplasmic adaptor subunit [K03585]
  EKK97_22400: thiol:disulfide interchange protein DsbA/DsbL [K03673; EC 1.8.4.15]
  EKK97_08910: DegQ family serine endoprotease [K04771; EC 3.4.21.107]
  EKK97_17400: type I secretion protein TolC [K12340]
  EKK97_07545: efflux RND transporter permease subunit [K18138]
  EKK97_08105: efflux RND transporter permease subunit [K18138]
